A KEGG organism pathway
Organism: Anaerococcus sp. AH8042_DFU013_CI05 (Prokaryotes > Bacteria > other Bacillota > Anaerococcus)
Projected from a reference pathway through KEGG orthologs, so not all of it need apply to this organism.
Only part of this genome's gene assignments is listed here.

Reaction sequence 1 (genes listed for only part of it):
(1) Carbamoyl phosphate + L-Ornithine => L-Citrulline. Carbamoyl phosphate + L-Ornithine <=> Orthophosphate + L-Citrulline (R01398, EC 2.1.3.3). Catalysed by ornithine carbamoyltransferase: argF (ACKRLN_07870).
(2) L-Citrulline + L-Aspartate => N-(L-Arginino)succinate. Reaction R01954.
(3) N-(L-Arginino)succinate => L-Arginine + Fumarate. N-(L-Arginino)succinate <=> Fumarate + L-Arginine (R01086, EC 4.3.2.1). Catalysed by argininosuccinate lyase: argH (ACKRLN_01185).

Further reactions:
  L-Glutamine => Ammonia. L-Glutamine + H2O <=> L-Glutamate + Ammonia (R00256, EC 3.5.1.2). Catalysed by glutaminase: glsA (ACKRLN_05980).

This pathway is Arginine biosynthesis - Anaerococcus sp. AH8042_DFU013_CI05.
KEGG pathway anz00220
Class: Metabolism > Amino acid metabolism
